Inositol phosphate metabolism in Companilactobacillus nantensis
Subsystem of Lactobacillus nantensis DSM 16982 (Tjmoutinho/Lactobacillus), a genome-scale metabolic model of Companilactobacillus nantensis. It holds 3 reactions and 3 genes.
The model file names no subsystems; reactions are grouped by the subsystem or pathway that their identifiers have in BiGG, VMH, KEGG or MetaCyc, so a group may be only a fragment of its pathway.

1. 1D-myo-Inositol 1-phosphate phosphohydrolase (rxn00881_c), EC 3.1.3.25
   H2O + Inositol 1-phosphate -> Phosphate + L-Inositol  (cytosol)
   Genes: 1423774_._3_._peg_._1594

2. ATP:1D-myo-inositol-1,3,4,6-tetrakisphosphate 5-phosphotransferase (rxn02489_c), EC 2.7.1.140
   ATP + Inositol 1,3,4,6-tetrakisphosphate <-> ADP + Inositol 1,3,4,5,6-pentakisphosphate  (cytosol)
   Genes: 1423774_._3_._peg_._2625 or 1423774_._3_._peg_._981

3. 1D-myo-Inositol 4-phosphate phosphohydrolase (rxn00882_c), EC 3.1.3.25
   H2O + Inositol 4-phosphate -> Phosphate + L-Inositol  (cytosol)
   Genes: 1423774_._3_._peg_._1594

Genes: 1423774_._3_._peg_._1594, 1423774_._3_._peg_._2625, 1423774_._3_._peg_._981